Carbon fixation in photosynthetic organisms - Maricaulis maris
KEGG pathway mmr00710
Organism: Maricaulis maris (Prokaryotes > Bacteria > Alphaproteobacteria > Maricaulis)
The steps and any description are KEGG's general ones. This genome's genes are matched to them by orthology.
Only part of this genome's gene assignments is listed here.
Class: Metabolism > Energy metabolism

[CAM (Crassulacean acid metabolism), light (module M00169, complete in this genome)]
Step 1: (S)-Malate <=> Pyruvate + CO2. (S)-Malate + NADP+ <=> Pyruvate + CO2 + NADPH + H+ (R00216, EC 1.1.1.40). Catalysed by malate dehydrogenase (oxaloacetate-decarboxylating)(NADP+): Mmar10_3020.
Step 2: Pyruvate => Phosphoenolpyruvate. ATP + Pyruvate + Orthophosphate <=> AMP + Phosphoenolpyruvate + Diphosphate (R00206, EC 2.7.9.1). Catalysed by pyruvate, orthophosphate dikinase: Mmar10_2177.

[Further reactions]
- 3-Phospho-D-glycerate => 3-Phospho-D-glyceroyl phosphate. ATP + 3-Phospho-D-glycerate <=> ADP + 3-Phospho-D-glyceroyl phosphate (R01512, EC 2.7.2.3). Catalysed by phosphoglycerate kinase: Mmar10_2596.
- 3-Phospho-D-glyceroyl phosphate => D-Glyceraldehyde 3-phosphate. D-Glyceraldehyde 3-phosphate + Orthophosphate + NAD+ <=> 3-Phospho-D-glyceroyl phosphate + NADH + H+ (R01061, EC 1.2.1.12). Catalysed by glyceraldehyde 3-phosphate dehydrogenase (phosphorylating): Mmar10_2597.
- D-Glyceraldehyde 3-phosphate <=> Glycerone phosphate (R01015, EC 5.3.1.1). Catalysed by triosephosphate isomerase (TIM): Mmar10_1405.
- D-Glyceraldehyde 3-phosphate + Glycerone phosphate => D-Fructose 1,6-bisphosphate. D-Fructose 1,6-bisphosphate <=> Glycerone phosphate + D-Glyceraldehyde 3-phosphate (R01068, EC 4.1.2.13). Catalysed by fructose-bisphosphate aldolase, class I: Mmar10_2595.
- D-Fructose 6-phosphate + D-Glyceraldehyde 3-phosphate <=> D-Erythrose 4-phosphate + D-Xylulose 5-phosphate (R01067, EC 2.2.1.1). Catalysed by transketolase: Mmar10_2430.
- D-Erythrose 4-phosphate + Glycerone phosphate => Sedoheptulose 1,7-bisphosphate. Sedoheptulose 1,7-bisphosphate <=> Glycerone phosphate + D-Erythrose 4-phosphate (R01829, EC 4.1.2.13). Catalysed by fructose-bisphosphate aldolase, class I: Mmar10_2595.
- Sedoheptulose 7-phosphate + D-Glyceraldehyde 3-phosphate <=> D-Ribose 5-phosphate + D-Xylulose 5-phosphate (R01641, EC 2.2.1.1). Catalysed by transketolase: Mmar10_2430.

[Modules complete in this genome]
- CAM (Crassulacean acid metabolism), light (M00169)
